Carbohydrate metabolism > sucrose metabolism > triose-phosphate translocation
Secale cereale, MapMan bin assignment (PLAZA 5.0)

Identifier: 3.1.1
Parent bin: Carbohydrate metabolism > sucrose metabolism
Child terms with annotated genes: Carbohydrate metabolism > sucrose metabolism > triose-phosphate translocation > triose phosphate:phosphate translocator (3)

Carbohydrate metabolism > sucrose metabolism > triose-phosphate translocation > triose phosphate:phosphate translocator (3):
- GWHGASIY000952
- GWHGASIY014568
- GWHGASIY028591
